Amino sugar and nucleotide sugar metabolism - Usitatibacter palustris
KEGG pathway upl00520
Organism: Usitatibacter palustris (Prokaryotes > Bacteria > Betaproteobacteria > Usitatibacter)
Genes are placed on KEGG's reference pathway by orthology. The organism may not use every step.
Class: Metabolism > Glycan biosynthesis and metabolism

[UDP-MurNAc biosynthesis, Fru-6P => UDP-MurNAc (module M00995, complete in this genome)]
1) D-Fructose 6-phosphate => D-Glucosamine 6-phosphate. L-Glutamine + D-Fructose 6-phosphate <=> L-Glutamate + D-Glucosamine 6-phosphate (R00768, EC 2.6.1.16). Catalysed by glutamine---fructose-6-phosphate transaminase (isomerizing): glmS_1 (DSM104440_03573), glmS_2 (DSM104440_03788).
2) D-Glucosamine 6-phosphate <=> alpha-D-Glucosamine 1-phosphate. alpha-D-Glucosamine 1-phosphate <=> D-Glucosamine 6-phosphate (R02060, EC 5.4.2.10). Catalysed by phosphoglucosamine mutase: glmM (DSM104440_02926).
3) alpha-D-Glucosamine 1-phosphate => N-Acetyl-alpha-D-glucosamine 1-phosphate. Acetyl-CoA + alpha-D-Glucosamine 1-phosphate <=> CoA + N-Acetyl-alpha-D-glucosamine 1-phosphate (R05332, EC 2.3.1.157). Catalysed by bifunctional UDP-N-acetylglucosamine pyrophosphorylase / glucosamine-1-phosphate N-acetyltransferase: glmU (DSM104440_03794).
4) N-Acetyl-alpha-D-glucosamine 1-phosphate => UDP-N-acetyl-alpha-D-glucosamine. UTP + N-Acetyl-alpha-D-glucosamine 1-phosphate <=> Diphosphate + UDP-N-acetyl-alpha-D-glucosamine (R00416, EC 2.7.7.23). Catalysed by bifunctional UDP-N-acetylglucosamine pyrophosphorylase / glucosamine-1-phosphate N-acetyltransferase: glmU.
5) UDP-N-acetyl-alpha-D-glucosamine => UDP-N-acetyl-3-(1-carboxyvinyl)-D-glucosamine. Phosphoenolpyruvate + UDP-N-acetyl-alpha-D-glucosamine <=> UDP-N-acetyl-3-(1-carboxyvinyl)-D-glucosamine + Orthophosphate (R00660, EC 2.5.1.7). Catalysed by UDP-N-acetylglucosamine 1-carboxyvinyltransferase: murA (DSM104440_03214).
6) UDP-N-acetyl-3-(1-carboxyvinyl)-D-glucosamine => UDP-N-acetylmuramate. UDP-N-acetylmuramate + NAD+ <=> UDP-N-acetyl-3-(1-carboxyvinyl)-D-glucosamine + NADH + H+ (R03191, EC 1.3.1.98). Catalysed by UDP-N-acetylmuramate dehydrogenase: murB (DSM104440_00646). Alternatively: UDP-N-acetylmuramate + NADP+ <=> UDP-N-acetyl-3-(1-carboxyvinyl)-D-glucosamine + NADPH + H+ (R03192, EC 1.3.1.98). Catalysed by UDP-N-acetylmuramate dehydrogenase: murB.

[UDP-MurNAc biosynthesis, anhMurNAc => UDP-MurNAc (module M00996, complete in this genome)]
1) 1,6-Anhydro-N-acetyl-beta-muramate => N-Acetylmuramic acid 6-phosphate. ATP + 1,6-Anhydro-N-acetyl-beta-muramate + H2O <=> ADP + N-Acetylmuramic acid 6-phosphate (R12755, EC 2.7.1.170). Catalysed by anhydro-N-acetylmuramic acid kinase: anmK (DSM104440_00492).
2) N-Acetylmuramic acid 6-phosphate => N-Acetylmuramate. N-Acetylmuramic acid 6-phosphate + H2O <=> N-Acetylmuramate + Orthophosphate (R11785, EC 3.1.3.105). Catalysed by N-acetyl-D-muramate 6-phosphate phosphatase: mupP (DSM104440_02376).
3) N-Acetylmuramate => N-Acetylmuramic acid alpha-1-phosphate. N-Acetylmuramate + ATP <=> N-Acetylmuramic acid alpha-1-phosphate + ADP (R11024, EC 2.7.1.221). Catalysed by N-acetylmuramate 1-kinase: amgK (DSM104440_00469).
4) N-Acetylmuramic acid alpha-1-phosphate => UDP-N-acetylmuramate. N-Acetylmuramic acid alpha-1-phosphate + UTP <=> UDP-N-acetylmuramate + Diphosphate (R11025, EC 2.7.7.99). Catalysed by N-acetyl-alpha-D-muramate 1-phosphate uridylyltransferase: murU (DSM104440_00470).

[UDP-Glc biosynthesis, Glc => UDP-Glc (module M00549, complete in this genome)]
1) alpha-D-Glucose => alpha-D-Glucose 6-phosphate. ATP + alpha-D-Glucose <=> ADP + alpha-D-Glucose 6-phosphate (R01786, EC 2.7.1.2). Catalysed by glucokinase: glk (DSM104440_00852).
2) alpha-D-Glucose 6-phosphate <=> D-Glucose 1-phosphate. D-Glucose 1-phosphate <=> alpha-D-Glucose 6-phosphate (R00959, EC 5.4.2.2). Catalysed by phosphomannomutase / phosphoglucomutase: algC (DSM104440_02596).
3) D-Glucose 1-phosphate <=> UDP-glucose. UTP + D-Glucose 1-phosphate <=> Diphosphate + UDP-glucose (R00289, EC 2.7.7.9). Catalysed by UTP--glucose-1-phosphate uridylyltransferase: gtaB (DSM104440_00930).

[GDP-Man biosynthesis, Fru-6P => GDP-Man (module M01000, complete in this genome)]
1) D-Fructose 6-phosphate <=> D-Mannose 6-phosphate. D-Mannose 6-phosphate <=> D-Fructose 6-phosphate (R00772, EC 5.3.1.8). Catalysed by mannose-1-phosphate guanylyltransferase / mannose-6-phosphate isomerase: algA_1 (DSM104440_02509), algA_2 (DSM104440_03317).
2) D-Mannose 6-phosphate <=> D-Mannose 1-phosphate (R01818, EC 5.4.2.8). Catalysed by phosphomannomutase / phosphoglucomutase: algC.
3) D-Mannose 1-phosphate <=> GDP-mannose. GTP + D-Mannose 1-phosphate <=> Diphosphate + GDP-mannose (R00885, EC 2.7.7.13). Catalysed by mannose-1-phosphate guanylyltransferase / mannose-6-phosphate isomerase: algA_1, algA_2.

[UDP-GlcA/GalA biosynthesis, UDP-Glc => UDP-GlcA => UDP-GalA (module M00999, complete in this genome)]
1) UDP-glucose => UDP-glucuronate. UDP-glucose + H2O + 2 NAD+ <=> UDP-glucuronate + 2 NADH + 2 H+ (R00286, EC 1.1.1.22). Catalysed by UDPglucose 6-dehydrogenase: rkpK (DSM104440_02356).
2) UDP-glucuronate <=> UDP-D-galacturonate (R01385, EC 5.1.3.6). Catalysed by UDP-glucuronate 4-epimerase: wbgU (DSM104440_02492).

[Further reactions]
UDP-glucose <=> UDP-alpha-D-galactose (R00291, EC 5.1.3.2). Catalysed by UDP-glucose 4-epimerase: galE (DSM104440_02506).
N-Acetyl-D-glucosamine 6-phosphate => D-Glucosamine 6-phosphate. N-Acetyl-D-glucosamine 6-phosphate + H2O <=> D-Glucosamine 6-phosphate + Acetate (R02059, EC 3.5.1.25). Catalysed by N-acetylglucosamine-6-phosphate deacetylase: nagA (DSM104440_03572).
N-Acetyl-D-glucosamine => N-Acetyl-D-glucosamine 6-phosphate. Protein N(pi)-phospho-L-histidine + N-Acetyl-D-glucosamine <=> Protein histidine + N-Acetyl-D-glucosamine 6-phosphate (R05199, EC 2.7.1.193). Catalysed by N-acetylglucosamine PTS system EIICBA or EIICB component: nagE (DSM104440_03578).
N-Acetyl-D-glucosamine => N-Acetyl-alpha-D-glucosamine 1-phosphate. N-Acetyl-D-glucosamine + ATP <=> N-Acetyl-alpha-D-glucosamine 1-phosphate + ADP (R08968, EC 2.7.1.162, 2.7.1.-). Catalysed by N-acetylmuramate 1-kinase: amgK.
Chitobiose => N-Acetyl-D-glucosamine. Chitobiose + H2O <=> 2 N-Acetyl-D-glucosamine (R00022, EC 3.2.1.52). Catalysed by beta-N-acetylhexosaminidase: nagZ (DSM104440_02117); hexosaminidase: DSM104440_03576.
N-Acetylmuramic acid 6-phosphate <=> N-Acetyl-D-glucosamine 6-phosphate. (R)-Lactate + N-Acetyl-D-glucosamine 6-phosphate <=> N-Acetylmuramic acid 6-phosphate + H2O (R08555, EC 4.2.1.126). Catalysed by N-acetylmuramic acid 6-phosphate etherase: murQ (DSM104440_01603).
alpha-D-Glucose 6-phosphate <=> beta-D-Fructose 6-phosphate (R02740, EC 5.3.1.9). Catalysed by glucose-6-phosphate isomerase: pgi (DSM104440_02887).
alpha-D-Glucose 6-phosphate <=> D-Fructose 6-phosphate (R13199, EC 5.3.1.9). Catalysed by glucose-6-phosphate isomerase: pgi.
D-Glucose 1-phosphate <=> CDP-glucose. CTP + D-Glucose 1-phosphate <=> Diphosphate + CDP-glucose (R00956, EC 2.7.7.33). Catalysed by glucose-1-phosphate cytidylyltransferase: rfbF (DSM104440_03341).
D-Glucose 1-phosphate => dTDP-glucose. dTTP + D-Glucose 1-phosphate <=> Diphosphate + dTDP-glucose (R02328, EC 2.7.7.24). Catalysed by glucose-1-phosphate thymidylyltransferase: rmlA (DSM104440_00060).
1,4-beta-D-Xylan => D-Xylose. D-Xylose + 1,4-beta-D-Xylan <=> 1,4-beta-D-Xylan + H2O (R01433, EC 3.2.1.37). Catalysed by xylan 1,4-beta-xylosidase: DSM104440_00042, DSM104440_02068, xynB (DSM104440_02071).
D-Mannose => D-Mannose 6-phosphate. Protein N(pi)-phospho-L-histidine + D-Mannose <=> Protein histidine + D-Mannose 6-phosphate (R02630, EC 2.7.1.191). Catalysed by mannose PTS system EIIA component: DSM104440_03656.
D-Fructose => D-Fructose 6-phosphate. ATP + D-Fructose <=> ADP + D-Fructose 6-phosphate (R00760, EC 2.7.1.4). Catalysed by fructokinase: mak (DSM104440_02636).

[Modules complete in this genome]
UDP-Glc biosynthesis, Glc => UDP-Glc (M00549)
UDP-GlcNAc biosynthesis, prokaryotes, Fru-6P => UDP-GlcNAc (M00909)
UDP-MurNAc biosynthesis, Fru-6P => UDP-MurNAc (M00995)
UDP-GlcA/GalA biosynthesis, UDP-Glc => UDP-GlcA => UDP-GalA (M00999)
UDP-MurNAc biosynthesis, anhMurNAc => UDP-MurNAc (M00996)
GDP-Man biosynthesis, Fru-6P => GDP-Man (M01000)
